Organism: Limnochorda pilosa. Proteins placed by automatic annotation (unreviewed entries).

Sub-pathway: N(2)-acetyl-L-ornithine from L-glutamate
Step 1 of 4: amino-acid N-acetyltransferase (EC 2.3.1.1); glutamate N-acetyltransferase (EC 2.3.1.35). Genes: argJ (LIP_1243, A0A0K2SJ35)
  L-glutamate + acetyl-CoA = N-acetyl-L-glutamate + CoA + H(+) [RHEA:24292]
  N(2)-acetyl-L-ornithine + L-glutamate = N-acetyl-L-glutamate + L-ornithine [RHEA:15349]
Step 2 of 4: acetylglutamate kinase (EC 2.7.2.8). Genes: argB (LIP_1244, A0A0K2SJ00)
  N-acetyl-L-glutamate + ATP = N-acetyl-L-glutamyl 5-phosphate + ADP [RHEA:14629]
Step 3 of 4: N-acetyl-gamma-glutamyl-phosphate reductase (EC 1.2.1.38). Genes: argC (LIP_1227, A0A0K2SJQ9)
  N-acetyl-L-glutamate 5-semialdehyde + phosphate + NADP(+) = N-acetyl-L-glutamyl 5-phosphate + NADPH + H(+) [RHEA:21588]

Sub-pathway: carbamoyl phosphate from bicarbonate
Step 1 of 1: carbamoyl-phosphate synthase (glutamine-hydrolyzing) (EC 6.3.5.5). Genes: carA (LIP_1568, A0A0K2SJY9)
  hydrogencarbonate + L-glutamine + 2 ATP + H2O = carbamoyl phosphate + L-glutamate + 2 ADP + phosphate + 2 H(+) [RHEA:18633]
  L-glutamine + H2O = L-glutamate + NH4(+) [RHEA:15889]
Step 1 of 1: carbamoyl-phosphate synthase (glutamine-hydrolyzing) (EC 6.3.5.5); carbamoyl-phosphate synthase (ammonia) (EC 6.3.4.16). Genes: carB (LIP_1246, A0A0K2SJ24)
  hydrogencarbonate + L-glutamine + 2 ATP + H2O = carbamoyl phosphate + L-glutamate + 2 ADP + phosphate + 2 H(+) [RHEA:18633]
  hydrogencarbonate + NH4(+) + 2 ATP = carbamoyl phosphate + 2 ADP + phosphate + 2 H(+) [RHEA:18029]

Sub-pathway: L-arginine from L-ornithine and carbamoyl phosphate
Step 2 of 3: argininosuccinate synthase (EC 6.3.4.5). Genes: argG (LIP_1247, A0A0K2SJT2)
  L-citrulline + L-aspartate + ATP = 2-(N(omega)-L-arginino)succinate + AMP + diphosphate + H(+) [RHEA:10932]
Step 3 of 3: argininosuccinate lyase (EC 4.3.2.1). Genes: argH (LIP_0311, A0A0K2SGE3), argH (LIP_1248, A0A0K2SJ40)
  2-(N(omega)-L-arginino)succinate = fumarate + L-arginine [RHEA:24020]

Not placed at a step:
Other members. Genes: argR (LIP_2587, A0A0K2SN37)

Pathway: L-arginine biosynthesis (amino-acid biosynthesis) in Limnochorda pilosa.
